A KEGG organism pathway
Organism: Marinarcus sediminis PCE-1
Projected from a reference pathway through KEGG orthologs, so not all of it need apply to this organism.
Only part of this genome's gene assignments is listed here.

[Reactions]
2-Dehydro-3-deoxy-D-arabino-heptonate 7-phosphate => 3-Dehydroquinate. 2-Dehydro-3-deoxy-D-arabino-heptonate 7-phosphate <=> 3-Dehydroquinate + Orthophosphate (R03083, EC 4.2.3.4). Catalysed by 3-dehydroquinate synthase: aroB (ACNI3C_11390).
Phenylpyruvate <=> L-Phenylalanine. L-Phenylalanine + 2-Oxoglutarate <=> Phenylpyruvate + L-Glutamate (R00694, EC 2.6.1.9). Catalysed by histidinol-phosphate aminotransferase: hisC (ACNI3C_02670).
3-(4-Hydroxyphenyl)pyruvate <=> L-Tyrosine. L-Tyrosine + 2-Oxoglutarate <=> 3-(4-Hydroxyphenyl)pyruvate + L-Glutamate (R00734, EC 2.6.1.9). Catalysed by histidinol-phosphate aminotransferase: hisC.

The pathway described above: Phenylalanine, tyrosine and tryptophan biosynthesis - Marinarcus sediminis PCE-1
KEGG pathway mseq00400
Class: Metabolism > Amino acid metabolism
